L-tryptophan degradation via kynurenine pathway in Pseudomonas laurylsulfativorans

Class: Amino-acid degradation. Proteins placed by automatic annotation (unreviewed entries).

Sub-pathway: L-kynurenine from L-tryptophan
Step 2 of 2: arylformamidase (EC 3.5.1.9). Genes: kynB (B0D71_00100, A0A2S3VTK5)
  N-formyl-L-kynurenine + H2O = L-kynurenine + formate + H(+) [RHEA:13009]
